Upstream protein: A1CF
Organism: Homo sapiens
Modification: phosphorylation
Evidence: text mining, prediction, high-throughput screens or automatic expansion of pathway diagrams; not curated as such by hand; the effect may be indirect
Protein name: APOBEC1 complementation factor

Proteins and sites reported downstream:
PLN: Ser16 [REACH; PMID 23220155]